Organism: Zoysia japonica ssp. nagirizaki
Source: MapMan bin assignment (PLAZA 5.0)

Transferase (1):
Zjn_sc00001.1.g01670.1.am.mkhc

Alpha-1,2 glucosyltransferase (1):
Zjn_sc00004.1.g03780.1.cf-es.mkhc

Flippase (1):
Zjn_sc00060.1.g01600.1.sm.mkhc

ALG13-ALG14 transferase heterodimer (2):
Zjn_sc00020.1.g03650.1.sm.mkhc, Zjn_sc00022.1.g04780.1.sm.mkhc

Beta-1,4-mannosyl-transferase (1):
Zjn_sc00002.1.g12610.1.sm.mkhc

Alpha-1,3/1,6-mannosyltransferase (1):
Zjn_sc00023.1.g01600.1.am.mkhc

Alpha-1,2-mannosyltransferase (1):
Zjn_sc00038.1.g03190.1.sm.mkhc

Alpha-1,2-mannosyltransferase (1):
Zjn_sc00026.1.g01420.1.sm.mkhc

Alpha-1,3-glucosyltransferase (1):
Zjn_sc00002.1.g02630.1.sm.mkhc

MapMan bin: Protein modification > glycosylation > N-linked glycosylation > dolichol-phosphate-linked oligosaccharide precursor assembly
Identifier: 18.1.1.4
Parent bin: Protein modification > glycosylation > N-linked glycosylation
Child terms with annotated genes: Protein modification > glycosylation > N-linked glycosylation > dolichol-phosphate-linked oligosaccharide precursor assembly > UDP-N-acetylglucosamine-phosphate transferase (ALG7) (1); Protein modification > glycosylation > N-linked glycosylation > dolichol-phosphate-linked oligosaccharide precursor assembly > alpha-1,2 glucosyltransferase (ALG10) (1); Protein modification > glycosylation > N-linked glycosylation > dolichol-phosphate-linked oligosaccharide precursor assembly > flippase (RFT1) (1); Protein modification > glycosylation > N-linked glycosylation > dolichol-phosphate-linked oligosaccharide precursor assembly > ALG13-ALG14 UDP-N-acetylglucosamine transferase heterodimer (2); Protein modification > glycosylation > N-linked glycosylation > dolichol-phosphate-linked oligosaccharide precursor assembly > beta-1,4-mannosyl-transferase (ALG1) (1); Protein modification > glycosylation > N-linked glycosylation > dolichol-phosphate-linked oligosaccharide precursor assembly > alpha-1,3/1,6-mannosyltransferase (ALG2) (1); Protein modification > glycosylation > N-linked glycosylation > dolichol-phosphate-linked oligosaccharide precursor assembly > alpha-1,2-mannosyltransferase (ALG11) (1); Protein modification > glycosylation > N-linked glycosylation > dolichol-phosphate-linked oligosaccharide precursor assembly > alpha-1,2-mannosyltransferase (ALG9) (1); Protein modification > glycosylation > N-linked glycosylation > dolichol-phosphate-linked oligosaccharide precursor assembly > alpha-1,3-glucosyltransferase (ALG6) (1)
